Organism: Xanthomonas campestris pv. campestris str. B100. Proteins placed by automatic annotation (unreviewed entries).

Sub-pathway: (S)-tetrahydrodipicolinate from L-aspartate
Step 1 of 4: aspartate kinase (EC 2.7.2.4); homoserine dehydrogenase (EC 1.1.1.3). Genes: thrA (XCCB100_2087, B0RSK5)
  L-aspartate + ATP = 4-phospho-L-aspartate + ADP [RHEA:23776]
  L-homoserine + NAD(+) = L-aspartate 4-semialdehyde + NADH + H(+) [RHEA:15757]
  L-homoserine + NADP(+) = L-aspartate 4-semialdehyde + NADPH + H(+) [RHEA:15761]
Step 2 of 4: aspartate-semialdehyde dehydrogenase (EC 1.2.1.11). Genes: asd (XCCB100_1613, B0RR78)
  L-aspartate 4-semialdehyde + phosphate + NADP(+) = 4-phospho-L-aspartate + NADPH + H(+) [RHEA:24284]
Step 3 of 4: 4-hydroxy-tetrahydrodipicolinate synthase (EC 4.3.3.7). Genes: dapA1 (XCCB100_2520, B0RTW6)
  L-aspartate 4-semialdehyde + pyruvate = (2S,4S)-4-hydroxy-2,3,4,5-tetrahydrodipicolinate + H2O + H(+) [RHEA:34171]

Sub-pathway: LL-2,6-diaminopimelate from (S)-tetrahydrodipicolinate (succinylase route)
Step 1 of 3: 2,3,4,5-tetrahydropyridine-2,6-dicarboxylate N-succinyltransferase (EC 2.3.1.117). Genes: dapD (XCCB100_2913, A0A0R4J787)
  (S)-2,3,4,5-tetrahydrodipicolinate + succinyl-CoA + H2O = (S)-2-succinylamino-6-oxoheptanedioate + CoA [RHEA:17325]

Not placed at a step:
Other members. Genes: lysC (XCCB100_1420, B0RQN5)

Pathway: L-lysine biosynthesis via DAP pathway (amino-acid biosynthesis) in Xanthomonas campestris pv. campestris str. B100.
